Solute transport > carrier-mediated transport > MFS superfamily > DHA-1 family > metal chelator transporter (TCR)
Fragaria vesca, MapMan bin assignment (PLAZA 5.0)

Identifier: 24.2.2.2.2
Parent bin: Solute transport > carrier-mediated transport > MFS superfamily > DHA-1 family

Genes assigned to this bin (4):
- FvH4_7g05740
- FvH4_2g15730
- FvH4_2g37910
- FvH4_2g15722
